One subsystem of phaeogem Schizocladia ischiensis, a genome-scale metabolic model of Schizocladia ischiensis: 11 reactions and 16 genes.

1. Cycloeucalenol lyase (cyclopropane-decyclizing)
   cycloeucalenol → obtusifoliol  (cytosol)
   Genes: (S_ischiensis_contig15_3713_1) or (S_ischiensis_contig45_13251_1)

2. sterol,NADPH:oxygen oxidoreductase (14-methyl cleaving)
   obtusifoliol + 3 dioxygen + 3 a reduced [NADPH-hemoprotein reductase] → 4α-methyl-5α-ergosta-8,14,24(28)-trien-3β-ol + formate + 4 H2O + 3 an oxidized [NADPH-hemoprotein reductase] + H+  (cytosol)
   Genes: S_ischiensis_contig49_13970_1

3. 4α-methyl-5α-ergosta-8,14,24(28)-trien-3β-ol Δ14 reductase
   4α-methyl-5α-ergosta-8,14,24(28)-trien-3β-ol + NADPH + H+ → 4α-methylfecosterol + NADP+  (cytosol)
   Genes: (S_ischiensis_contig8_19799_1) or (S_ischiensis_contig2_5879_1) or (S_ischiensis_contig79_19211_1 and S_ischiensis_contig79_19210_1)

4. rxn07315
   24-methylidenelophenol ⇌ 4α-methylfecosterol  (cytosol)
   Genes: S_ischiensis_contig68_17759_1

5. RXN-22206
   isoavenasterol + 2 a ferrocytochrome b5 + dioxygen + 2 H+ → 5-dehydroisoavenasterol + 2 a ferricytochrome b5 + 2 H2O  (cytosol)
   Genes: (S_ischiensis_contig107_1895_1) or (S_ischiensis_contig40_12359_1) or (S_ischiensis_contig62_17079_1)

6. RXN-22198
   5-dehydroisoavenasterol + NADPH + H+ → fucosterol + NADP+  (cytosol)
   Genes: (S_ischiensis_contig94_21031_1) or (S_ischiensis_contig39_11681_1)

7. RXN-22196
   fucosterol + NADPH + H+ → clionasterol + NADP+  (cytosol)
   Genes: S_ischiensis_contig79_19211_1 and S_ischiensis_contig79_19210_1

8. rxn07312
   S-adenosyl-L-methionine + cycloartenol → H+ + S-adenosyl-L-homocysteine + 24-methylenecycloartanol  (cytosol)
   Genes: (S_ischiensis_contig16_4192_1) or (S_ischiensis_contig1_264_1) or (S_ischiensis_contig29_8731_1)

9. C-5 sterol desaturase
   episterol + dioxygen + 2 a ferrocytochrome b5 + 2 H+ → ergosta-5,7,24(28)-trien-3β-ol + 2 H2O + 2 a ferricytochrome b5  (cytosol)
   Genes: (S_ischiensis_contig107_1895_1) or (S_ischiensis_contig40_12359_1) or (S_ischiensis_contig62_17079_1)

10. RXN-707
   ergosta-5,7,24(28)-trien-3β-ol + NADPH + H+ → chalinasterol + NADP+  (cytosol)
   Genes: (S_ischiensis_contig94_21031_1) or (S_ischiensis_contig39_11681_1)

11. RXN-22207
   chalinasterol + NADPH + H+ → 24-epi-campesterol + NADP+  (cytosol)
   Genes: S_ischiensis_contig79_19211_1 and S_ischiensis_contig79_19210_1

Genes: S_ischiensis_contig49_13970_1, S_ischiensis_contig15_3713_1, S_ischiensis_contig45_13251_1, S_ischiensis_contig79_19211_1, S_ischiensis_contig79_19210_1, S_ischiensis_contig94_21031_1, S_ischiensis_contig39_11681_1, S_ischiensis_contig107_1895_1, S_ischiensis_contig40_12359_1, S_ischiensis_contig62_17079_1, S_ischiensis_contig16_4192_1, S_ischiensis_contig1_264_1, S_ischiensis_contig29_8731_1, S_ischiensis_contig8_19799_1, S_ischiensis_contig2_5879_1, S_ischiensis_contig68_17759_1

Subsystem: 24-epi-campesterol, fucosterol, and clionasterol biosynthesis (diatoms)